Organism: Chlamydomonas reinhardtii
Source: MapMan bin assignment (PLAZA 5.0)

Genes assigned to this bin (1):
- CHLRE_06g303500v5 (uncharacterized protein)

MapMan bin: RNA processing > pre-mRNA splicing > spliceosome-associated non-snRNP MOS4-associated complex (MAC) > associated components > component MOS2
Identifier: 16.2.5.2.8
Parent bin: RNA processing > pre-mRNA splicing > spliceosome-associated non-snRNP MOS4-associated complex (MAC) > associated components
